Pathway: MAPK signaling pathway - plant - Lotus japonicus
KEGG pathway lja04016
Organism: Lotus japonicus (Eukaryotes > Plants > Eudicots > Pea family)
Genes are placed on KEGG's reference pathway by orthology. The organism may not use every step.
Class: Environmental Information Processing > Signal transduction

Mitogen-activated protein kinase (MAPK) cascades, the evolutionarily conserved signaling modules in all eukaryotes, serve in transducing extracellular signals to the nucleus or cytoplasm for appropriate cellular responses, including cell division, differentiation, programmed cell death, and adaption to various stresses. In plant, several cascades are triggered by different biotic and abiotic stress stimuli such as pathogen infection, wounding, low temperature, drought, osmotic shock, high salinity, and reactive oxygen species. MAPK pathways also play pivotal roles in processes such as hormonal and developmental signaling. Multiple functional pathways initiated from distinct receptors often share the same kinase components while maintaining their signaling specificity. In contrast to those of animals and fungi, all the plant MAPK genes that have been reported belong to extracellular signal-regulated kinase (ERK) subfamily.

[Interactions and regulation (reference wiring, genes placed by orthology)]
- The complex of Lj4g3v0281040.1 [FLS2]/Lj6g3v1984480.1 [FLS2]/Lj6g3v1984480.2 [FLS2] + Lj5g3v1749340.3 [BAK1] indirectly activates Lj0g3v0038859.1 [MEKK1].
- Lj0g3v0038859.1 [MEKK1] activates Lj4g3v2172990.1 [MKK2]/Lj4g3v2172990.2 [MKK2]/Lj6g3v1211800.1 [MKK2] by phosphorylation.
- Lj4g3v2172990.1 [MKK2]/Lj4g3v2172990.2 [MKK2]/Lj6g3v1211800.1 [MKK2] activates Lj1g3v2742300.1 [MPK4] by phosphorylation.
- Lj1g3v2742300.1 [MPK4] activates Lj0g3v0278839.1 [MKS1]/Lj4g3v2754200.1 [MKS1]/Lj1g3v1290350.1 [MKS1] by phosphorylation.
- Lj0g3v0278839.1 [MKS1]/Lj4g3v2754200.1 [MKS1]/Lj1g3v1290350.1 [MKS1] activates Lj2g3v2365800.1 [WRKY33] group (Lj2g3v2365800.1 [WRKY33], Lj3g3v1393570.1 [WRKY33], Lj1g3v2416620.1 [WRKY33], Lj0g3v0208309.1 [WRKY33], Lj0g3v0288169.1 [WRKY33]).
- The complex of Lj0g3v0038859.1 [MEKK1] + Lj4g3v0281040.1 [FLS2]/Lj6g3v1984480.1 [FLS2]/Lj6g3v1984480.2 [FLS2] + Lj5g3v1749340.3 [BAK1] indirectly activates Lj0g3v0038859.1 [MEKK1].
- Lj0g3v0328319.1 [MKK4_5]/Lj3g3v2040150.1 [MKK4_5] activates Lj0g3v0038859.1 [MEKK1] and Lj3g3v3087330.1 [MPK3]/Lj4g3v0510090.1 [MPK6] by phosphorylation.
- Lj3g3v3087330.1 [MPK3]/Lj4g3v0510090.1 [MPK6] activates Lj0g3v0236609.2 [VIP1] and Lj4g3v2990130.1 [ACS1_2_6]/Lj1g3v2766570.1 [ACS1_2_6]/Lj2g3v2051190.1 [ACS1_2_6] by phosphorylation.
- Lj3g3v3087330.1 [MPK3]/Lj4g3v0510090.1 [MPK6] indirectly activates Lj1g3v2776620.1 [WRKY22] group (Lj1g3v2776620.1 [WRKY22], Lj1g3v2776620.2 [WRKY22], Lj1g3v2776620.3 [WRKY22], Lj0g3v0284269.1 [WRKY22], Lj4g3v2990170.1 [WRKY29]).
- Lj0g3v0236609.2 [VIP1] induces expression of Lj0g3v0215119.1 [PR1]/Lj6g3v2170740.1 [PR1]/Lj6g3v2170750.1 [PR1].
- Lj0g3v0107369.1 [OXI1]/Lj1g3v3592770.1 [OXI1] indirectly activates Lj0g3v0046959.1 [ndk] group (Lj0g3v0046959.1 [ndk], Lj2g3v2088270.1 [ndk], Lj4g3v1389120.1 [ndk], Lj0g3v0315449.1 [ndk], Lj4g3v3003910.1 [ndk]), Lj3g3v3087330.1 [MPK3]/Lj4g3v0510090.1 [MPK6] and Lj1g3v4931570.1 [ANP1].
- Lj1g3v4931570.1 [ANP1] activates Lj0g3v0328319.1 [MKK4_5]/Lj3g3v2040150.1 [MKK4_5] by phosphorylation.
- Lj0g3v0046959.1 [ndk] group activates Lj3g3v3087330.1 [MPK3]/Lj4g3v0510090.1 [MPK6] by phosphorylation.
- Lj2g3v1728800.1 [TMEM222]/Lj5g3v0391630.2 [TMEM222]/Lj5g3v0391630.1 [TMEM222] activates Lj1g3v5020740.1 [ETR] group (Lj1g3v5020740.1 [ETR], Lj1g3v5020740.2 [ETR], Lj1g3v5020730.1 [ETR], Lj3g3v0461750.1 [ETR], Lj3g3v0461750.2 [ETR], Lj0g3v0163479.1 [ETR], Lj5g3v1329790.1 [ETR], Lj1g3v4865380.1 [ETR], Lj0g3v0302209.1 [ETR], Lj0g3v0302209.2 [ETR], Lj6g3v0056680.1 [ETR], Lj6g3v0056680.2 [ETR]).
- Lj1g3v5020740.1 [ETR] group activates Lj1g3v4695530.1 [CTR1]/Lj1g3v4695530.2 [CTR1]/Lj4g3v1648700.2 [CTR1].
- Lj1g3v4695530.1 [CTR1]/Lj1g3v4695530.2 [CTR1]/Lj4g3v1648700.2 [CTR1] indirectly inhibits Lj5g3v0659810.1 [EIN2].
- Lj1g3v4695530.1 [CTR1]/Lj1g3v4695530.2 [CTR1]/Lj4g3v1648700.2 [CTR1] inhibits Lj2g3v0648070.1 [MKK9] by phosphorylation.
- Lj2g3v0648070.1 [MKK9] activates Lj3g3v3087330.1 [MPK3]/Lj4g3v0510090.1 [MPK6] by phosphorylation.
- Lj3g3v3087330.1 [MPK3]/Lj4g3v0510090.1 [MPK6] activates Lj0g3v0277829.1 [EIN3] group (Lj0g3v0277829.1 [EIN3], Lj2g3v2985920.1 [EIN3], Lj3g3v0797390.1 [EIN3], Lj3g3v0797400.1 [EIN3], Lj0g3v0264669.1 [EIN3], Lj5g3v1998900.1 [EIN3], Lj3g3v1729110.1 [EIN3], Lj4g3v2820120.1 [EIN3]) by phosphorylation.
- Lj0g3v0277829.1 [EIN3] group induces expression of Lj1g3v4483640.1 [ERF1] group (Lj1g3v4483640.1 [ERF1], Lj5g3v1167370.1 [ERF1], Lj6g3v0030190.1 [ERF1], Lj0g3v0332559.1 [ERF1], Lj5g3v1062530.1 [ERF1], Lj5g3v1072600.1 [ERF1]).
- Lj1g3v4483640.1 [ERF1] group induces expression of Lj0g3v0213179.1 [CHIB]/Lj0g3v0247049.1 [CHIB]/Lj1g3v3330050.1 [CHIB].
- Lj2g3v0934140.1 [MKK3] activates Lj0g3v0322829.1 [MPK1_2] group (Lj0g3v0322829.1 [MPK1_2], Lj4g3v2604390.1 [MPK7_14], Lj4g3v2604390.2 [MPK7_14], Lj4g3v0510080.1 [MPK7_14], Lj4g3v0510120.1 [MPK7_14]) by phosphorylation.
- Lj0g3v0322829.1 [MPK1_2] group indirectly induces expression of Lj0g3v0215119.1 [PR1]/Lj6g3v2170740.1 [PR1]/Lj6g3v2170750.1 [PR1].
- Lj2g3v0934140.1 [MKK3] activates Lj4g3v0510090.1 [MPK6] by phosphorylation.
- Lj4g3v0510090.1 [MPK6] inhibits Lj0g3v0343449.1 [MYC2]/Lj2g3v1468530.1 [MYC2]/Lj2g3v1468540.1 [MYC2] by phosphorylation.
- Lj0g3v0343449.1 [MYC2]/Lj2g3v1468530.1 [MYC2]/Lj2g3v1468540.1 [MYC2] represses expression of Lj0g3v0213179.1 [CHIB]/Lj0g3v0247049.1 [CHIB]/Lj1g3v3330050.1 [CHIB].
- Lj1g3v4957670.1 [XRN4]/Lj0g3v0279609.2 [XRN4]/Lj0g3v0279609.1 [XRN4] indirectly inhibits Lj0g3v0073339.1 [EBF1_2]/Lj4g3v1880660.1 [EBF1_2].
- Lj0g3v0073339.1 [EBF1_2]/Lj4g3v1880660.1 [EBF1_2] inhibits Lj0g3v0277829.1 [EIN3] group by ubiquitination.
- Lj2g3v2830880.1 [PYL] group (Lj2g3v2830880.1 [PYL], Lj0g3v0213909.2 [PYL], Lj0g3v0330059.1 [PYL], Lj0g3v0330069.1 [PYL], Lj0g3v0164719.1 [PYL], Lj1g3v2373580.1 [PYL], Lj1g3v2374810.1 [PYL], Lj1g3v2374820.1 [PYL], Lj3g3v1378300.1 [PYL], Lj0g3v0185349.1 [PYL], Lj1g3v0948580.1 [PYL], Lj2g3v1468420.1 [PYL], Lj3g3v2437610.1 [PYL], Lj3g3v2437610.2 [PYL], Lj6g3v0463460.1 [PYL]) inhibits Lj0g3v0286019.1 [PP2C] group (Lj0g3v0286019.1 [PP2C], Lj4g3v2172980.1 [PP2C], Lj4g3v2172980.2 [PP2C], Lj4g3v2172980.3 [PP2C], Lj3g3v0420600.1 [PP2C], Lj1g3v1787570.1 [PP2C], Lj1g3v1787570.2 [PP2C], Lj0g3v0351549.1 [PP2C], Lj1g3v0948720.1 [PP2C], Lj0g3v0209759.1 [PP2C], Lj0g3v0209759.2 [PP2C], Lj4g3v3044980.2 [PP2C], Lj6g3v1211810.1 [PP2C], Lj6g3v1211810.2 [PP2C], Lj6g3v1211810.3 [PP2C]).
- Lj0g3v0286019.1 [PP2C] group inhibits Lj2g3v1988910.1 [SNRK2] group (Lj2g3v1988910.1 [SNRK2], Lj0g3v0259619.1 [SNRK2], Lj0g3v0334329.1 [SNRK2], Lj2g3v1830960.1 [SNRK2], Lj2g3v1830960.2 [SNRK2], Lj2g3v1830960.3 [SNRK2], Lj0g3v0067829.1 [SNRK2], Lj0g3v0076929.1 [SNRK2], Lj4g3v0549840.1 [SNRK2], Lj1g3v0251240.1 [SNRK2], Lj4g3v2692400.1 [SNRK2], Lj4g3v1202230.1 [SNRK2], Lj6g3v2274740.1 [SNRK2], Lj0g3v0269359.1 [SNRK2], Lj6g3v0521680.1 [SNRK2], Lj6g3v0521680.2 [SNRK2], Lj6g3v0551660.1 [SNRK2], Lj4g3v2858460.1 [SNRK2]) by dephosphorylation.
- Lj2g3v1988910.1 [SNRK2] group indirectly activates Lj3g3v1313780.1 [MAPKKK17_18]/Lj3g3v2920960.1 [MAPKKK17_18].
- Lj3g3v1313780.1 [MAPKKK17_18]/Lj3g3v2920960.1 [MAPKKK17_18] activates Lj2g3v0934140.1 [MKK3].
- Lj4g3v2172990.1 [MKK2]/Lj4g3v2172990.2 [MKK2]/Lj6g3v1211800.1 [MKK2] activates Lj1g3v2742300.1 [MPK4]/Lj4g3v0510090.1 [MPK6] by phosphorylation.
- Lj5g3v1497820.1 [RBOH] group (Lj5g3v1497820.1 [RBOH], Lj5g3v1497840.1 [RBOH], Lj2g3v2082320.1 [RBOH], Lj0g3v0242759.1 [RBOH], Lj6g3v1549190.1 [RBOH], Lj6g3v1549190.2 [RBOH], Lj6g3v1549190.3 [RBOH], Lj6g3v1549190.4 [RBOH], Lj6g3v1549190.5 [RBOH], Lj1g3v1386650.1 [RBOH], Lj4g3v1719720.2 [RBOH], Lj4g3v1719720.3 [RBOH], Lj4g3v3001240.1 [RBOH], Lj6g3v1162910.1 [RBOH], Lj4g3v2860620.1 [RBOH], Lj4g3v2860620.2 [RBOH]) indirectly induces expression of Lj0g3v0107369.1 [OXI1]/Lj1g3v3592770.1 [OXI1].
- Lj3g3v2796730.1 [EPF1_2]/Lj0g3v0277179.1 [EPF1_2] activates Lj5g3v2044980.1 [ER]/Lj0g3v0173409.1 [ER]/Lj5g3v2044980.2 [ER].
- Lj5g3v2044980.1 [ER]/Lj0g3v0173409.1 [ER]/Lj5g3v2044980.2 [ER] activates Lj2g3v0343910.1 [YDA]/Lj5g3v1999000.1 [YDA].
- Lj2g3v0343910.1 [YDA]/Lj5g3v1999000.1 [YDA] activates Lj0g3v0328319.1 [MKK4_5]/Lj3g3v2040150.1 [MKK4_5] by phosphorylation.
- Lj3g3v3087330.1 [MPK3]/Lj4g3v0510090.1 [MPK6] inhibits Lj1g3v0947460.1 [SPCH]/Lj1g3v0947460.2 [SPCH] by phosphorylation.

[Genes]
- Lj4g3v0281040.1: - [K13420; EC 2.7.11.1]
- Lj6g3v1984480.1: - [K13420; EC 2.7.11.1]
- Lj6g3v1984480.2: - [K13420; EC 2.7.11.1]
- Lj5g3v1749340.3: - [K13416; EC 2.7.10.1, 2.7.11.1]
- Lj0g3v0038859.1: - [K13414; EC 2.7.11.25]
- Lj4g3v2172990.1: - [K20603; EC 2.7.12.2]
- Lj4g3v2172990.2: - [K20603; EC 2.7.12.2]
- Lj6g3v1211800.1: - [K20603; EC 2.7.12.2]
- Lj1g3v2742300.1: - [K20600; EC 2.7.11.24]
- Lj0g3v0278839.1: - [K20725]
- Lj4g3v2754200.1: - [K20725]
- Lj1g3v1290350.1: - [K20725]
- Lj2g3v2365800.1: - [K13424]
- Lj3g3v1393570.1: - [K13424]
- Lj1g3v2416620.1: - [K13424]
- Lj0g3v0208309.1: - [K13424]
- Lj0g3v0288169.1: - [K13424]
- Lj0g3v0328319.1: - [K13413; EC 2.7.12.2]
- Lj3g3v2040150.1: - [K13413; EC 2.7.12.2]
- Lj3g3v3087330.1: - [K20536; EC 2.7.11.24]
- Lj4g3v0510090.1: - [K14512; EC 2.7.11.24]
- Lj0g3v0236609.2: - [K20557]
- Lj0g3v0215119.1: - [K13449]
- Lj6g3v2170740.1: - [K13449]
- Lj6g3v2170750.1: - [K13449]
- Lj1g3v2776620.1: - [K13425]
- Lj1g3v2776620.2: - [K13425]
- Lj1g3v2776620.3: - [K13425]
- Lj0g3v0284269.1: - [K13425]
- Lj4g3v2990170.1: - [K13426]
- Lj4g3v2990130.1: - [K20772; EC 4.4.1.14]
- Lj1g3v2766570.1: - [K20772; EC 4.4.1.14]
- Lj2g3v2051190.1: - [K20772; EC 4.4.1.14]
- Lj0g3v0107369.1: - [K20714; EC 2.7.11.1]
- Lj1g3v3592770.1: - [K20714; EC 2.7.11.1]
- Lj0g3v0046959.1: - [K00940; EC 2.7.4.6]
- Lj2g3v2088270.1: - [K00940; EC 2.7.4.6]
- Lj4g3v1389120.1: - [K00940; EC 2.7.4.6]
- Lj0g3v0315449.1: - [K00940; EC 2.7.4.6]
- Lj4g3v3003910.1: - [K00940; EC 2.7.4.6]
- Lj1g3v4931570.1: - [K20606; EC 2.7.11.25]
- Lj2g3v0934140.1: - [K20607; EC 2.7.12.2]
- Lj0g3v0322829.1: - [K20535; EC 2.7.11.24]
- Lj4g3v2604390.1: - [K20537; EC 2.7.11.24]
- Lj4g3v2604390.2: - [K20537; EC 2.7.11.24]
- Lj4g3v0510080.1: - [K20537; EC 2.7.11.24]
- Lj4g3v0510120.1: - [K20537; EC 2.7.11.24]
- Lj1g3v5020740.1: - [K14509; EC 2.7.13.-]
- Lj1g3v5020740.2: - [K14509; EC 2.7.13.-]
- Lj1g3v5020730.1: - [K14509; EC 2.7.13.-]
- Lj3g3v0461750.1: - [K14509; EC 2.7.13.-]
- Lj3g3v0461750.2: - [K14509; EC 2.7.13.-]
- Lj0g3v0163479.1: - [K14509; EC 2.7.13.-]
- Lj5g3v1329790.1: - [K14509; EC 2.7.13.-]
- Lj1g3v4865380.1: - [K14509; EC 2.7.13.-]
- Lj0g3v0302209.1: - [K14509; EC 2.7.13.-]
- Lj0g3v0302209.2: - [K14509; EC 2.7.13.-]
- Lj6g3v0056680.1: - [K14509; EC 2.7.13.-]
- Lj6g3v0056680.2: - [K14509; EC 2.7.13.-]
- Lj1g3v4695530.1: - [K14510; EC 2.7.11.1]
- Lj1g3v4695530.2: - [K14510; EC 2.7.11.1]
- Lj4g3v1648700.2: - [K14510; EC 2.7.11.1]
- Lj2g3v1728800.1: - [K20726]
- Lj5g3v0391630.2: - [K20726]
- Lj5g3v0391630.1: - [K20726]
- Lj1g3v1788240.1: - [K17686; EC 7.2.2.8]
- Lj1g3v1788240.2: - [K17686; EC 7.2.2.8]
- Lj3g3v3243170.1: - [K17686; EC 7.2.2.8]
- Lj2g3v2017610.1: - [K17686; EC 7.2.2.8]
- Lj2g3v2017620.1: - [K17686; EC 7.2.2.8]
- Lj3g3v0718340.1: - [K17686; EC 7.2.2.8]
- Lj0g3v0126429.1: - [K17686; EC 7.2.2.8]
- Lj0g3v0126429.2: - [K17686; EC 7.2.2.8]
- Lj0g3v0126429.3: - [K17686; EC 7.2.2.8]
- Lj4g3v0341080.1: - [K17686; EC 7.2.2.8]
- Lj2g3v0648070.1: - [K20604; EC 2.7.12.2]
- Lj0g3v0277829.1: - [K14514]
- Lj2g3v2985920.1: - [K14514]
- Lj3g3v0797390.1: - [K14514]
- Lj3g3v0797400.1: - [K14514]
- Lj0g3v0264669.1: - [K14514]
- Lj5g3v1998900.1: - [K14514]
- Lj3g3v1729110.1: - [K14514]
- Lj4g3v2820120.1: - [K14514]
- Lj5g3v0659810.1: - [K14513]
- Lj0g3v0073339.1: - [K14515]
- Lj4g3v1880660.1: - [K14515]
- Lj1g3v4957670.1: - [K20553; EC 3.1.13.-]
- Lj0g3v0279609.2: - [K20553; EC 3.1.13.-]
- Lj0g3v0279609.1: - [K20553; EC 3.1.13.-]
- Lj1g3v4483640.1: - [K14516]
- Lj5g3v1167370.1: - [K14516]
- Lj6g3v0030190.1: - [K14516]
- Lj0g3v0332559.1: - [K14516]
- Lj5g3v1062530.1: - [K14516]
- Lj5g3v1072600.1: - [K14516]
- Lj0g3v0213179.1: - [K20547; EC 3.2.1.14]
- Lj0g3v0247049.1: - [K20547; EC 3.2.1.14]
- Lj1g3v3330050.1: - [K20547; EC 3.2.1.14]
- Lj0g3v0343449.1: - [K13422]
- Lj2g3v1468530.1: - [K13422]
- Lj2g3v1468540.1: - [K13422]
- Lj2g3v2830880.1: - [K14496]
- Lj0g3v0213909.2: - [K14496]
- Lj0g3v0330059.1: - [K14496]
- Lj0g3v0330069.1: - [K14496]
- Lj0g3v0164719.1: - [K14496]
- Lj1g3v2373580.1: - [K14496]
- Lj1g3v2374810.1: - [K14496]
- Lj1g3v2374820.1: - [K14496]
- Lj3g3v1378300.1: - [K14496]
- Lj0g3v0185349.1: - [K14496]
- Lj1g3v0948580.1: - [K14496]
- Lj2g3v1468420.1: - [K14496]
- Lj3g3v2437610.1: - [K14496]
- Lj3g3v2437610.2: - [K14496]
- Lj6g3v0463460.1: - [K14496]
- Lj0g3v0286019.1: - [K14497; EC 3.1.3.16]
- Lj4g3v2172980.1: - [K14497; EC 3.1.3.16]
- Lj4g3v2172980.2: - [K14497; EC 3.1.3.16]
- Lj4g3v2172980.3: - [K14497; EC 3.1.3.16]
- Lj3g3v0420600.1: - [K14497; EC 3.1.3.16]
- Lj1g3v1787570.1: - [K14497; EC 3.1.3.16]
- Lj1g3v1787570.2: - [K14497; EC 3.1.3.16]
- Lj0g3v0351549.1: - [K14497; EC 3.1.3.16]
- Lj1g3v0948720.1: - [K14497; EC 3.1.3.16]
- Lj0g3v0209759.1: - [K14497; EC 3.1.3.16]
- Lj0g3v0209759.2: - [K14497; EC 3.1.3.16]
- Lj4g3v3044980.2: - [K14497; EC 3.1.3.16]
- Lj6g3v1211810.1: - [K14497; EC 3.1.3.16]
- Lj6g3v1211810.2: - [K14497; EC 3.1.3.16]
- Lj6g3v1211810.3: - [K14497; EC 3.1.3.16]
- Lj2g3v1988910.1: - [K14498; EC 2.7.11.1]
- Lj0g3v0259619.1: - [K14498; EC 2.7.11.1]
- Lj0g3v0334329.1: - [K14498; EC 2.7.11.1]
- Lj2g3v1830960.1: - [K14498; EC 2.7.11.1]
- Lj2g3v1830960.2: - [K14498; EC 2.7.11.1]
- Lj2g3v1830960.3: - [K14498; EC 2.7.11.1]
- Lj0g3v0067829.1: - [K14498; EC 2.7.11.1]
- Lj0g3v0076929.1: - [K14498; EC 2.7.11.1]
- Lj4g3v0549840.1: - [K14498; EC 2.7.11.1]
- Lj1g3v0251240.1: - [K14498; EC 2.7.11.1]
- Lj4g3v2692400.1: - [K14498; EC 2.7.11.1]
- Lj4g3v1202230.1: - [K14498; EC 2.7.11.1]
- Lj6g3v2274740.1: - [K14498; EC 2.7.11.1]
- Lj0g3v0269359.1: - [K14498; EC 2.7.11.1]
- Lj6g3v0521680.1: - [K14498; EC 2.7.11.1]
- Lj6g3v0521680.2: - [K14498; EC 2.7.11.1]
- Lj6g3v0551660.1: - [K14498; EC 2.7.11.1]
- Lj4g3v2858460.1: - [K14498; EC 2.7.11.1]
- Lj3g3v1313780.1: - [K20716]
- Lj3g3v2920960.1: - [K20716]
- Lj1g3v2264830.1: - [K02183]
- Lj0g3v0233429.1: - [K02183]
- Lj0g3v0233429.2: - [K02183]
- Lj0g3v0233429.3: - [K02183]
- Lj1g3v4047180.1: - [K02183]
- Lj1g3v3019860.1: - [K02183]
- Lj5g3v1497820.1: - [K13447; EC 1.6.3.-, 1.11.1.-]
- Lj5g3v1497840.1: - [K13447; EC 1.6.3.-, 1.11.1.-]
- Lj2g3v2082320.1: - [K13447; EC 1.6.3.-, 1.11.1.-]
- Lj0g3v0242759.1: - [K13447; EC 1.6.3.-, 1.11.1.-]
- Lj6g3v1549190.1: - [K13447; EC 1.6.3.-, 1.11.1.-]
- Lj6g3v1549190.2: - [K13447; EC 1.6.3.-, 1.11.1.-]
- Lj6g3v1549190.3: - [K13447; EC 1.6.3.-, 1.11.1.-]
- Lj6g3v1549190.4: - [K13447; EC 1.6.3.-, 1.11.1.-]
- Lj6g3v1549190.5: - [K13447; EC 1.6.3.-, 1.11.1.-]
- Lj1g3v1386650.1: - [K13447; EC 1.6.3.-, 1.11.1.-]
- Lj4g3v1719720.2: - [K13447; EC 1.6.3.-, 1.11.1.-]
- Lj4g3v1719720.3: - [K13447; EC 1.6.3.-, 1.11.1.-]
- Lj4g3v3001240.1: - [K13447; EC 1.6.3.-, 1.11.1.-]
- Lj6g3v1162910.1: - [K13447; EC 1.6.3.-, 1.11.1.-]
- Lj4g3v2860620.1: - [K13447; EC 1.6.3.-, 1.11.1.-]
- Lj4g3v2860620.2: - [K13447; EC 1.6.3.-, 1.11.1.-]
- Lj3g3v2796730.1: - [K20729]
- Lj0g3v0277179.1: - [K20729]
- Lj5g3v2044980.1: - [K20718; EC 2.7.11.1]
- Lj0g3v0173409.1: - [K20718; EC 2.7.11.1]
- Lj5g3v2044980.2: - [K20718; EC 2.7.11.1]
- Lj2g3v0343910.1: - [K20717; EC 2.7.11.25]
- Lj5g3v1999000.1: - [K20717; EC 2.7.11.25]
- Lj1g3v0947460.1: - [K20558]
- Lj1g3v0947460.2: - [K20558]
